TRNA-queuosine biosynthesis in Novosphingobium nitrogenifigens DSM 19370

Class: tRNA modification. Proteins placed by automatic annotation (unreviewed entries).

Member: preQ1 synthase (EC 1.7.1.13). Genes: queF (Y88_3770, F1ZD97)
  7-aminomethyl-7-carbaguanine + 2 NADP(+) = 7-cyano-7-carbaguanine + 2 NADPH + 3 H(+) [RHEA:13409]
Member: tRNA-guanosine(34) preQ1 transglycosylase (EC 2.4.2.29). Genes: tgt (Y88_0926, F1Z8X5)
  7-aminomethyl-7-carbaguanine + guanosine(34) in tRNA = 7-aminomethyl-7-carbaguanosine(34) in tRNA + guanine [RHEA:24104]
Member: S-adenosylmethionine:tRNA ribosyltransferase-isomerase (EC 2.4.99.17). Genes: queA (Y88_0934, F1Z8W6)
  7-aminomethyl-7-carbaguanosine(34) in tRNA + S-adenosyl-L-methionine = epoxyqueuosine(34) in tRNA + adenine + L-methionine + 2 H(+) [RHEA:32155]
Member: epoxyqueuosine reductase (EC 1.17.99.6). Genes: queG (Y88_2853, F1Z4F3)
  epoxyqueuosine(34) in tRNA + AH2 = queuosine(34) in tRNA + A + H2O [RHEA:32159]
